Organism: Caryophanon latum. Proteins placed by automatic annotation (unreviewed entries).

Sub-pathway: AMP from ADP
Step 1 of 1: adenylate kinase (EC 2.7.4.3). Genes: adk (A6K76_08095, A0A1C0YXM5)
  AMP + ATP = 2 ADP [RHEA:12973]

Sub-pathway: AMP from adenine
Step 1 of 1: adenine phosphoribosyltransferase (EC 2.4.2.7). Genes: apt (A6K76_00390, A0A1C0Z5L2)
  AMP + diphosphate = 5-phospho-alpha-D-ribose 1-diphosphate + adenine [RHEA:16609]

Pathway: AMP biosynthesis via salvage pathway (purine metabolism) in Caryophanon latum.
